# Phenylalanine metabolism - Vibrio kanaloae
KEGG pathway vka00360
Organism: Vibrio kanaloae (Prokaryotes > Bacteria > other Gammaproteobacteria > Vibrio)
Derived from the reference map by orthology, which does not show that the pathway is active here.
Class: Metabolism > Amino acid metabolism

Reactions
* Phenylpyruvate <=> L-Phenylalanine. L-Phenylalanine + 2-Oxoglutarate <=> Phenylpyruvate + L-Glutamate (R00694, EC 2.6.1.1, 2.6.1.57, 2.6.1.9). Catalysed by aspartate aminotransferase: BTD91_20065; histidinol-phosphate aminotransferase: hisC (BTD91_00865), BTD91_11635; aromatic-amino-acid transaminase: BTD91_12440.
* D-Phenylalanine => Phenylpyruvate. D-Phenylalanine + H2O + Quinone <=> Phenylpyruvate + Ammonia + Hydroquinone (R01374, EC 1.4.5.1). Catalysed by D-amino-acid dehydrogenase: BTD91_00970.
* Phenylpyruvate => 2-Hydroxyphenylacetate. Phenylpyruvate + Oxygen <=> 2-Hydroxyphenylacetate + CO2 (R01372, EC 1.13.11.27). Catalysed by 4-hydroxyphenylpyruvate dioxygenase: hppD (BTD91_17225).
* L-Phenylalanine => N-Acetyl-L-phenylalanine. Acetyl-CoA + L-Phenylalanine <=> CoA + N-Acetyl-L-phenylalanine (R00693, EC 2.3.1.53). Catalysed by L-phenylalanine/L-methionine N-acetyltransferase: BTD91_13040, BTD91_14575.
* L-Phenylalanine => L-Tyrosine. Tetrahydrobiopterin + L-Phenylalanine + Oxygen <=> Dihydrobiopterin + L-Tyrosine + H2O (R01795, EC 1.14.16.1). Catalysed by phenylalanine-4-hydroxylase: BTD91_17160.
